Protoporphyrin-IX biosynthesis in Simocephalus serrulatus

Class: Porphyrin-containing compound metabolism. Proteins placed by automatic annotation (unreviewed entries).

Other members. Genes: EOG090X04L5 (A0A4Y7NNN8)
